Pathway: Glutathione metabolism - Streptomyces galilaeus
KEGG pathway sgal00480
Organism: Streptomyces galilaeus (Prokaryotes > Bacteria > Actinomycetota > Streptomyces)
Projected from a reference pathway through KEGG orthologs, so not all of it need apply to this organism.
Class: Metabolism > Metabolism of other amino acids

[Reactions]
L-Glutamate => gamma-L-Glutamyl-L-cysteine. ATP + L-Glutamate + L-Cysteine <=> ADP + Orthophosphate + gamma-L-Glutamyl-L-cysteine (R00894, EC 6.3.2.2). Catalysed by glutamate---cysteine ligase: egtA (CP966_32095); glutamate---cysteine ligase / carboxylate-amine ligase: CP966_34065, CP966_35010.
5-Oxoproline => L-Glutamate. ATP + 5-Oxoproline + 2 H2O <=> ADP + Orthophosphate + L-Glutamate (R00251, EC 3.5.2.9). Catalysed by 5-oxoprolinase (ATP-hydrolysing) subunit A: CP966_05440.
Glutathione => Glutathione disulfide. Hydrogen peroxide + 2 Glutathione <=> Glutathione disulfide + 2 H2O (R00274, EC 1.11.1.9). Catalysed by glutathione peroxidase: CP966_15580.
Glutathione => Cys-Gly + L-Glutamate. Glutathione + H2O <=> Cys-Gly + L-Glutamate (R00494, EC 3.4.19.13). Catalysed by gamma-glutamyltranspeptidase / glutathione hydrolase: ggt (CP966_29510), CP966_29575.
Cys-Gly => Glycine + L-Cysteine. Cys-Gly + H2O <=> L-Cysteine + Glycine (R00899, EC 3.4.11.1, 3.4.11.2). Catalysed by leucyl aminopeptidase: CP966_09740; aminopeptidase N: pepN (CP966_08875), pepN (CP966_12370), pepN (CP966_12430).
Glutathione + L-Amino acid => (5-L-Glutamyl)-L-amino acid + Cys-Gly. Glutathione + L-Amino acid <=> Cys-Gly + (5-L-Glutamyl)-L-amino acid (R01262, EC 2.3.2.2). Catalysed by gamma-glutamyltranspeptidase / glutathione hydrolase: ggt, CP966_29575.
R-S-Glutathione => R-S-Cysteinylglycine + L-Glutamate. R-S-Glutathione + H2O <=> R-S-Cysteinylglycine + L-Glutamate (R03916, EC 2.3.2.2). Catalysed by gamma-glutamyltranspeptidase / glutathione hydrolase: ggt, CP966_29575.
R-S-Cysteinylglycine => S-Substituted L-cysteine + Glycine. R-S-Cysteinylglycine + H2O <=> S-Substituted L-cysteine + Glycine (R04951, EC 3.4.11.1, 3.4.11.2). Catalysed by leucyl aminopeptidase: CP966_09740; aminopeptidase N: pepN.
NADP+ => NADPH. Isocitrate + NADP+ <=> 2-Oxoglutarate + CO2 + NADPH + H+ (R00267, EC 1.1.1.42). Catalysed by isocitrate dehydrogenase: CP966_31600.
NADP+ => NADPH. 6-Phospho-D-gluconate + NADP+ <=> D-Ribulose 5-phosphate + CO2 + NADPH + H+ (R01528, EC 1.1.1.44). Catalysed by 6-phosphogluconate dehydrogenase: gnd (CP966_18300), gnd (CP966_30505), gndA (CP966_31855), gndA (CP966_02100).
NADP+ => NADPH. beta-D-Glucose 6-phosphate + NADP+ <=> D-Glucono-1,5-lactone 6-phosphate + NADPH + H+ (R02736, EC 1.1.1.363, 1.1.1.49). Catalysed by glucose-6-phosphate 1-dehydrogenase: CP966_08350, CP966_30520.
Putrescine => Spermidine. S-Adenosylmethioninamine + Putrescine <=> 5'-Methylthioadenosine + Spermidine (R01920, EC 2.5.1.16). Catalysed by spermidine synthase: CP966_19570, CP966_04315.
Cadaverine => Aminopropylcadaverine. S-Adenosylmethioninamine + Cadaverine <=> 5'-Methylthioadenosine + Aminopropylcadaverine (R08359, EC 2.5.1.16). Catalysed by spermidine synthase: CP966_19570, CP966_04315.
